Organism: Buttiauxella warmboldiae. Proteins placed by automatic annotation (unreviewed entries).

Member: glucose-1-phosphate adenylyltransferase (EC 2.7.7.27). Genes: glgC (EHN07_16890, A0A3N5E1D8)
  alpha-D-glucose 1-phosphate + ATP + H(+) = ADP-alpha-D-glucose + diphosphate [RHEA:12120]
Member: starch synthase (EC 2.4.1.21). Genes: glgA (EHN07_16885, A0A3N5D7A7)
  [(1->4)-alpha-D-glucosyl](n) + ADP-alpha-D-glucose = [(1->4)-alpha-D-glucosyl](n+1) + ADP + H(+) [RHEA:18189]
Other members. Genes: glgB (EHN07_16900, A0A3N5D3I9)

Pathway: glycogen biosynthesis (glycan biosynthesis) in Buttiauxella warmboldiae.
